# Alanine, aspartate and glutamate metabolism - Hungateiclostridiaceae bacterium KB18
KEGG pathway ruk00250
Organism: Hungateiclostridiaceae bacterium KB18 (Prokaryotes > Bacteria > Clostridia > unclassified Oscillospiraceae)
Genes are placed on KEGG's reference pathway by orthology. The organism may not use every step.
Class: Metabolism > Amino acid metabolism

Reactions:
L-Glutamate <=> Ammonia + 2-Oxoglutarate. L-Glutamate + NADP+ + H2O <=> 2-Oxoglutarate + Ammonia + NADPH + H+ (R00248, EC 1.4.1.13, 1.4.1.4). Catalysed by glutamate dehydrogenase (NADP+): A4V00_14305; glutamate synthase (NADPH) small chain: A4V00_06635.
L-Glutamine + 2-Oxoglutarate => L-Glutamate. 2 L-Glutamate + NADP+ <=> L-Glutamine + 2-Oxoglutarate + NADPH + H+ (R00114, EC 1.4.1.13). Catalysed by glutamate synthase (NADPH) small chain: A4V00_06635.
L-Glutamate => L-Glutamine. ATP + L-Glutamate + Ammonia <=> ADP + Orthophosphate + L-Glutamine (R00253, EC 6.3.1.2). Catalysed by glutamine synthetase: A4V00_15085, A4V00_15200, A4V00_15220.
L-Glutamine => Ammonia + L-Glutamate. L-Glutamine + H2O <=> L-Glutamate + Ammonia (R00256, EC 3.5.1.2, 6.3.5.5). Catalysed by glutaminase: A4V00_05535; carbamoyl-phosphate synthase large subunit: A4V00_19865, A4V00_15095; carbamoyl-phosphate synthase small subunit: A4V00_15090.
L-Glutamine => Carbamoyl phosphate. 2 ATP + L-Glutamine + HCO3- + H2O <=> 2 ADP + Orthophosphate + L-Glutamate + Carbamoyl phosphate (R00575, EC 6.3.5.5). Catalysed by carbamoyl-phosphate synthase large subunit: A4V00_19865, A4V00_15095; carbamoyl-phosphate synthase small subunit: A4V00_15090.
L-Glutamine => D-Glucosamine 6-phosphate. L-Glutamine + D-Fructose 6-phosphate <=> L-Glutamate + D-Glucosamine 6-phosphate (R00768, EC 2.6.1.16). Catalysed by glutamine---fructose-6-phosphate transaminase (isomerizing): A4V00_14325.
L-Glutamine => 5-Phosphoribosylamine. 5-Phosphoribosylamine + Diphosphate + L-Glutamate <=> L-Glutamine + 5-Phospho-alpha-D-ribose 1-diphosphate + H2O (R01072, EC 2.4.2.14). Catalysed by amidophosphoribosyltransferase: A4V00_03685, A4V00_15235.
L-Aspartate => L-Asparagine. ATP + L-Aspartate + Ammonia <=> AMP + Diphosphate + L-Asparagine (R00483, EC 6.3.1.1). Catalysed by aspartate--ammonia ligase: A4V00_11780.
L-Asparagine => L-Aspartate. L-Asparagine + H2O <=> L-Aspartate + Ammonia (R00485, EC 3.5.1.1). Catalysed by L-asparaginase: A4V00_11810.
L-Aspartate <=> L-Asparagine. ATP + L-Aspartate + L-Glutamine + H2O <=> AMP + Diphosphate + L-Asparagine + L-Glutamate (R00578, EC 6.3.5.4). Catalysed by asparagine synthase (glutamine-hydrolysing): A4V00_15230, A4V00_07780, A4V00_18960.
L-Aspartate => N6-(1,2-Dicarboxyethyl)-AMP. GTP + IMP + L-Aspartate <=> GDP + Orthophosphate + N6-(1,2-Dicarboxyethyl)-AMP (R01135, EC 6.3.4.4). Catalysed by adenylosuccinate synthase: A4V00_14320.
N6-(1,2-Dicarboxyethyl)-AMP => Fumarate. N6-(1,2-Dicarboxyethyl)-AMP <=> Fumarate + AMP (R01083, EC 4.3.2.2). Catalysed by adenylosuccinate lyase: A4V00_14310.
L-Aspartate => N-Carbamoyl-L-aspartate. Carbamoyl phosphate + L-Aspartate <=> Orthophosphate + N-Carbamoyl-L-aspartate (R01397, EC 2.1.3.2). Catalysed by aspartate carbamoyltransferase catalytic subunit: A4V00_07300; aspartate carbamoyltransferase regulatory subunit: A4V00_07310.
L-Aspartate => N-(L-Arginino)succinate. ATP + L-Citrulline + L-Aspartate <=> AMP + Diphosphate + N-(L-Arginino)succinate (R01954, EC 6.3.4.5). Catalysed by argininosuccinate synthase: A4V00_00565.
N-(L-Arginino)succinate => Fumarate. N-(L-Arginino)succinate <=> Fumarate + L-Arginine (R01086, EC 4.3.2.1). Catalysed by argininosuccinate lyase: A4V00_00555.
